# Carbohydrate metabolism > nucleotide sugar biosynthesis > UDP-D-glucuronic acid biosynthesis > myo-inositol oxidation pathway (MIOP) > multifunctional UDP-monosaccharide pyrophosphorylase

Organism: Gossypium hirsutum
Source: MapMan bin assignment (PLAZA 5.0)

Genes assigned to this bin (5):
- Gohir.A02G111000
- Gohir.A05G238300
- Gohir.A08G221616
- Gohir.A10G100400
- Gohir.D03G063000

Identifier: 3.13.3.2.3
Parent bin: Carbohydrate metabolism > nucleotide sugar biosynthesis > UDP-D-glucuronic acid biosynthesis > myo-inositol oxidation pathway (MIOP)
